Purine metabolism - Methylobacterium sp. 4-46
KEGG pathway met00230
Organism: Methylobacterium sp. 4-46 (Prokaryotes > Bacteria > Alphaproteobacteria > Methylobacterium)
Projected from a reference pathway through KEGG orthologs, so not all of it need apply to this organism.
Class: Metabolism > Nucleotide metabolism

## De novo purine biosynthesis, PRPP + glutamine => IMP (module M00048, complete in this genome)
(1) 5-Phospho-alpha-D-ribose 1-diphosphate + L-Glutamine => 5-Phosphoribosylamine. 5-Phosphoribosylamine + Diphosphate + L-Glutamate <=> L-Glutamine + 5-Phospho-alpha-D-ribose 1-diphosphate + H2O (R01072, EC 2.4.2.14). Catalysed by amidophosphoribosyltransferase: M446_2599.
(2) 5-Phosphoribosylamine => 5'-Phosphoribosylglycinamide. ATP + 5-Phosphoribosylamine + Glycine <=> ADP + Orthophosphate + 5'-Phosphoribosylglycinamide (R04144, EC 6.3.4.13). Catalysed by phosphoribosylamine---glycine ligase: M446_6062.
(3) 5'-Phosphoribosylglycinamide => 5'-Phosphoribosyl-N-formylglycinamide. 10-Formyltetrahydrofolate + 5'-Phosphoribosylglycinamide <=> Tetrahydrofolate + 5'-Phosphoribosyl-N-formylglycinamide (R04325, EC 2.1.2.2). Catalysed by phosphoribosylglycinamide formyltransferase 1: M446_5165.
(4) 5'-Phosphoribosyl-N-formylglycinamide => 2-(Formamido)-N1-(5'-phosphoribosyl)acetamidine. ATP + 5'-Phosphoribosyl-N-formylglycinamide + L-Glutamine + H2O <=> ADP + Orthophosphate + 2-(Formamido)-N1-(5'-phosphoribosyl)acetamidine + L-Glutamate (R04463, EC 6.3.5.3). Catalysed by phosphoribosylformylglycinamidine synthase subunit PurS: M446_0422; phosphoribosylformylglycinamidine synthase subunit PurQ / glutaminase: M446_0421; phosphoribosylformylglycinamidine synthase subunit PurL: M446_0005.
(5) 2-(Formamido)-N1-(5'-phosphoribosyl)acetamidine => Aminoimidazole ribotide. ATP + 2-(Formamido)-N1-(5'-phosphoribosyl)acetamidine <=> ADP + Orthophosphate + Aminoimidazole ribotide (R04208, EC 6.3.3.1). Catalysed by phosphoribosylformylglycinamidine cyclo-ligase: M446_5164.
(6) Aminoimidazole ribotide => 5-Carboxyamino-1-(5-phospho-D-ribosyl)imidazole. ATP + Aminoimidazole ribotide + HCO3- <=> ADP + Orthophosphate + 5-Carboxyamino-1-(5-phospho-D-ribosyl)imidazole (R07404, EC 6.3.4.18). Catalysed by 5-(carboxyamino)imidazole ribonucleotide synthase: M446_2693.
(7) 5-Carboxyamino-1-(5-phospho-D-ribosyl)imidazole <=> 1-(5-Phospho-D-ribosyl)-5-amino-4-imidazolecarboxylate (R07405, EC 5.4.99.18). Catalysed by 5-(carboxyamino)imidazole ribonucleotide mutase: M446_2692.
(8) 1-(5-Phospho-D-ribosyl)-5-amino-4-imidazolecarboxylate <=> 1-(5'-Phosphoribosyl)-5-amino-4-(N-succinocarboxamide)-imidazole. ATP + 1-(5-Phospho-D-ribosyl)-5-amino-4-imidazolecarboxylate + L-Aspartate <=> ADP + Orthophosphate + 1-(5'-Phosphoribosyl)-5-amino-4-(N-succinocarboxamide)-imidazole (R04591, EC 6.3.2.6). Catalysed by phosphoribosylaminoimidazole-succinocarboxamide synthase: M446_3647, M446_4881.
(9) 1-(5'-Phosphoribosyl)-5-amino-4-(N-succinocarboxamide)-imidazole <=> 1-(5'-Phosphoribosyl)-5-amino-4-imidazolecarboxamide. 1-(5'-Phosphoribosyl)-5-amino-4-(N-succinocarboxamide)-imidazole <=> Fumarate + 1-(5'-Phosphoribosyl)-5-amino-4-imidazolecarboxamide (R04559, EC 4.3.2.2). Catalysed by adenylosuccinate lyase: M446_6842.
(10) 1-(5'-Phosphoribosyl)-5-amino-4-imidazolecarboxamide => 1-(5'-Phosphoribosyl)-5-formamido-4-imidazolecarboxamide. 10-Formyltetrahydrofolate + 1-(5'-Phosphoribosyl)-5-amino-4-imidazolecarboxamide <=> Tetrahydrofolate + 1-(5'-Phosphoribosyl)-5-formamido-4-imidazolecarboxamide (R04560, EC 2.1.2.3). Catalysed by phosphoribosylaminoimidazolecarboxamide formyltransferase / IMP cyclohydrolase: M446_2965.
(11) 1-(5'-Phosphoribosyl)-5-formamido-4-imidazolecarboxamide <=> IMP. IMP + H2O <=> 1-(5'-Phosphoribosyl)-5-formamido-4-imidazolecarboxamide (R01127, EC 3.5.4.10). Catalysed by phosphoribosylaminoimidazolecarboxamide formyltransferase / IMP cyclohydrolase: M446_2965.

## Adenine ribonucleotide degradation, AMP => Urate (module M00958, complete in this genome)
(1) AMP => IMP. Reaction R00181. No gene is listed for this step.
(2) IMP => Inosine. IMP + H2O <=> Inosine + Orthophosphate (R01126, EC 3.1.3.5). Catalysed by 5'/3'-nucleotidase: M446_6576; 5'-nucleotidase / UDP-sugar diphosphatase: M446_2582.
(3) From the substrate of step 1: AMP => Adenosine. AMP + H2O <=> Adenosine + Orthophosphate (R00183, EC 3.1.3.5). Catalysed by 5'/3'-nucleotidase: M446_6576; 5'-nucleotidase / UDP-sugar diphosphatase: M446_2582.
(4) Adenosine => Inosine. Adenosine + H2O <=> Inosine + Ammonia (R01560, EC 3.5.4.4). Catalysed by purine-nucleoside/S-methyl-5'-thioadenosine phosphorylase / adenosine deaminase: M446_3291.
(5) Inosine <=> Hypoxanthine. Inosine + Orthophosphate <=> Hypoxanthine + alpha-D-Ribose 1-phosphate (R01863, EC 2.4.2.1). Catalysed by purine-nucleoside phosphorylase: M446_1622; purine-nucleoside/S-methyl-5'-thioadenosine phosphorylase / adenosine deaminase: M446_3291.
(6) Hypoxanthine => Xanthine. Hypoxanthine + NAD+ + H2O <=> Xanthine + NADH + H+ (R01768, EC 1.17.1.4). Catalysed by xanthine dehydrogenase YagR molybdenum-binding subunit: M446_0294, M446_2560, M446_2671; xanthine dehydrogenase YagS FAD-binding subunit: M446_0293, M446_2561, M446_2670; xanthine dehydrogenase small subunit: M446_1982; xanthine dehydrogenase YagT iron-sulfur-binding subunit: M446_0292, M446_2562, M446_2669.
(7) Xanthine => Urate. Xanthine + NAD+ + H2O <=> Urate + NADH + H+ (R02103, EC 1.17.1.4). Catalysed by xanthine dehydrogenase YagR molybdenum-binding subunit: M446_0294, M446_2560, M446_2671; xanthine dehydrogenase YagS FAD-binding subunit: M446_0293, M446_2561, M446_2670; xanthine dehydrogenase small subunit: M446_1982; xanthine dehydrogenase YagT iron-sulfur-binding subunit: M446_0292, M446_2562, M446_2669.

## Guanine ribonucleotide biosynthesis, IMP => GDP,GTP (module M00050, complete in this genome)
(1) IMP => Xanthosine 5'-phosphate. IMP + NAD+ + H2O <=> Xanthosine 5'-phosphate + NADH + H+ (R01130, EC 1.1.1.205). Catalysed by IMP dehydrogenase: M446_0968.
(2) Xanthosine 5'-phosphate => GMP. ATP + Xanthosine 5'-phosphate + Ammonia <=> AMP + Diphosphate + GMP (R01230, EC 6.3.5.2). Catalysed by GMP synthase (glutamine-hydrolysing): M446_0964, M446_1012, M446_1855, M446_4275, M446_6777. Alternatively: ATP + Xanthosine 5'-phosphate + L-Glutamine + H2O <=> AMP + Diphosphate + GMP + L-Glutamate (R01231, EC 6.3.5.2). Catalysed by GMP synthase (glutamine-hydrolysing): M446_0964, M446_1012, M446_1855, M446_4275, M446_6777.
(3) GMP <=> GDP. ATP + GMP <=> ADP + GDP (R00332, EC 2.7.4.8). Catalysed by guanylate kinase: M446_3193.
(4) GDP <=> GTP. ATP + GDP <=> ADP + GTP (R00330, EC 2.7.4.6). Catalysed by nucleoside-diphosphate kinase: M446_4361.

## Adenine ribonucleotide biosynthesis, IMP => ADP,ATP (module M00049, complete in this genome)
(1) IMP => N6-(1,2-Dicarboxyethyl)-AMP. GTP + IMP + L-Aspartate <=> GDP + Orthophosphate + N6-(1,2-Dicarboxyethyl)-AMP (R01135, EC 6.3.4.4). Catalysed by adenylosuccinate synthase: M446_6845.
(2) N6-(1,2-Dicarboxyethyl)-AMP => AMP. N6-(1,2-Dicarboxyethyl)-AMP <=> Fumarate + AMP (R01083, EC 4.3.2.2). Catalysed by adenylosuccinate lyase: M446_6842.
(3) AMP <=> ADP. ATP + AMP <=> 2 ADP (R00127, EC 2.7.4.3). Catalysed by adenylate kinase: M446_0332, M446_0783.
(4) ADP <=> ATP. ATP + NDP <=> ADP + Nucleoside triphosphate (R00331, EC 2.7.4.6). Catalysed by nucleoside-diphosphate kinase: M446_4361.

## Guanine ribonucleotide degradation, GMP => Urate (module M00959, complete in this genome)
(1) GMP => Guanosine. GMP + H2O <=> Guanosine + Orthophosphate (R01227, EC 3.1.3.5). Catalysed by 5'/3'-nucleotidase: M446_6576; 5'-nucleotidase / UDP-sugar diphosphatase: M446_2582.
(2) Guanosine <=> Guanine. Guanosine + Orthophosphate <=> Guanine + alpha-D-Ribose 1-phosphate (R02147, EC 2.4.2.1). Catalysed by purine-nucleoside phosphorylase: M446_1622; purine-nucleoside/S-methyl-5'-thioadenosine phosphorylase / adenosine deaminase: M446_3291.
(3) Guanine => Xanthine. Guanine + H2O <=> Xanthine + Ammonia (R01676, EC 3.5.4.3). Catalysed by guanine deaminase: M446_2623.
(4) Xanthine => Urate. Reaction R02103 (M446_0294, M446_2560, M446_2671, M446_0293, M446_2561, M446_2670, M446_1982, M446_0292, M446_2562, M446_2669), as in step 7 of module M00958.

## Purine degradation, xanthine => urea (module M00546, partly present)
(1) Xanthine => Urate. Reaction R02103 (M446_0294, M446_2560, M446_2671, M446_0293, M446_2561, M446_2670, M446_1982, M446_0292, M446_2562, M446_2669), as in step 7 of module M00958.
(2) Urate => 5-Hydroxyisourate. Urate + Oxygen + H2O <=> 5-Hydroxyisourate + Hydrogen peroxide (R02106, EC 1.7.3.3). Catalysed by urate oxidase: M446_5249.
(3) 5-Hydroxyisourate => 5-Hydroxy-2-oxo-4-ureido-2,5-dihydro-1H-imidazole-5-carboxylate. 5-Hydroxyisourate + H2O <=> 5-Hydroxy-2-oxo-4-ureido-2,5-dihydro-1H-imidazole-5-carboxylate (R06601, EC 3.5.2.17). Catalysed by 5-hydroxyisourate hydrolase: M446_4040.
(4) 5-Hydroxy-2-oxo-4-ureido-2,5-dihydro-1H-imidazole-5-carboxylate => (S)-Allantoin. 5-Hydroxy-2-oxo-4-ureido-2,5-dihydro-1H-imidazole-5-carboxylate <=> (S)-Allantoin + CO2 (R06604, EC 4.1.1.97). Catalysed by 2-oxo-4-hydroxy-4-carboxy-5-ureidoimidazoline decarboxylase: M446_5250.
(5) (S)-Allantoin <=> Allantoate. (S)-Allantoin + H2O <=> Allantoate (R02425, EC 3.5.2.5). Catalysed by allantoinase: M446_5068.
(6) Allantoate <=> Urea. Reaction R02422. No gene is listed for this step.

## Deoxyribonucleotide biosynthesis, ADP/GDP/CDP/UDP => dATP/dGTP/dCTP/dUTP (module M00053, partly present)
(1) ADP => dADP. dADP + Thioredoxin disulfide + H2O <=> Thioredoxin + ADP (R02017, EC 1.17.4.1). Catalysed by ribonucleoside-diphosphate reductase alpha chain: M446_0295.
(2) dADP <=> dATP. ATP + dADP <=> ADP + dATP (R01137, EC 2.7.4.6). Catalysed by nucleoside-diphosphate kinase: M446_4361.
(3) New starting compound: GDP => dGDP. dGDP + Thioredoxin disulfide + H2O <=> GDP + Thioredoxin (R02019, EC 1.17.4.1). Catalysed by ribonucleoside-diphosphate reductase alpha chain: M446_0295.
(4) dGDP <=> dGTP. ATP + dGDP <=> ADP + dGTP (R01857, EC 2.7.4.6). Catalysed by nucleoside-diphosphate kinase: M446_4361.
(5) New starting compound: CDP => dCDP. dCDP + Thioredoxin disulfide + H2O <=> Thioredoxin + CDP (R02024, EC 1.17.4.1). Catalysed by ribonucleoside-diphosphate reductase alpha chain: M446_0295.
(6) dCDP => dCTP. ATP + dCDP <=> ADP + dCTP (R02326, EC 2.7.4.6). Catalysed by nucleoside-diphosphate kinase: M446_4361.
(7) New starting compound: UDP => dUDP. dUDP + Thioredoxin disulfide + H2O <=> Thioredoxin + UDP (R02018, EC 1.17.4.1). Catalysed by ribonucleoside-diphosphate reductase alpha chain: M446_0295.
(8) dUDP => dUTP. ATP + dUDP <=> ADP + dUTP (R02331, EC 2.7.4.6). Catalysed by nucleoside-diphosphate kinase: M446_4361.

## Further reactions
* D-Ribose 5-phosphate => 5-Phospho-alpha-D-ribose 1-diphosphate. ATP + D-Ribose 5-phosphate <=> AMP + 5-Phospho-alpha-D-ribose 1-diphosphate (R01049, EC 2.7.6.1). Catalysed by ribose-phosphate pyrophosphokinase: M446_6074.
* 1-(5'-Phosphoribosyl)-5-amino-4-imidazolecarboxamide <=> 5-Amino-4-imidazolecarboxyamide. 1-(5'-Phosphoribosyl)-5-amino-4-imidazolecarboxamide + Diphosphate <=> 5-Amino-4-imidazolecarboxyamide + 5-Phospho-alpha-D-ribose 1-diphosphate (R04378, EC 2.4.2.7). Catalysed by adenine phosphoribosyltransferase: M446_6008.
* AMP => Adenine. AMP + H2O <=> Adenine + D-Ribose 5-phosphate (R00182, EC 3.2.2.4). Catalysed by AMP nucleosidase: M446_4233.
* Adenine => Hypoxanthine. Adenine + H2O <=> Hypoxanthine + Ammonia (R01244, EC 3.5.4.2). Catalysed by adenine deaminase: M446_2226.
* Hypoxanthine => IMP. IMP + Diphosphate <=> Hypoxanthine + 5-Phospho-alpha-D-ribose 1-diphosphate (R01132, EC 2.4.2.8). Catalysed by hypoxanthine phosphoribosyltransferase: M446_2197.
* Adenine <=> Deoxyadenosine. Deoxyadenosine + Orthophosphate <=> Adenine + 2-Deoxy-D-ribose 1-phosphate (R02557, EC 2.4.2.1). Catalysed by purine-nucleoside phosphorylase: M446_1622.
* dAMP <=> dADP. ATP + dAMP <=> ADP + dADP (R01547, EC 2.7.4.3). Catalysed by adenylate kinase: M446_0332, M446_0783.
* dAMP <=> Deoxyadenosine. dAMP + H2O <=> Deoxyadenosine + Orthophosphate (R02088, EC 3.1.3.5, 3.1.3.89). Catalysed by 5'/3'-nucleotidase: M446_6576; 5'-nucleotidase: M446_6186; 5'-nucleotidase / UDP-sugar diphosphatase: M446_2582.
* Deoxyinosine <=> Hypoxanthine. Deoxyinosine + Orthophosphate <=> Hypoxanthine + 2-Deoxy-D-ribose 1-phosphate (R02748, EC 2.4.2.1). Catalysed by purine-nucleoside phosphorylase: M446_1622.
* AMP <=> Adenine. AMP + Diphosphate <=> Adenine + 5-Phospho-alpha-D-ribose 1-diphosphate (R00190, EC 2.4.2.7). Catalysed by adenine phosphoribosyltransferase: M446_6008.
* Adenosine <=> Adenine. Adenosine + Orthophosphate <=> Adenine + alpha-D-Ribose 1-phosphate (R01561, EC 2.4.2.1). Catalysed by purine-nucleoside phosphorylase: M446_1622; purine-nucleoside/S-methyl-5'-thioadenosine phosphorylase / adenosine deaminase: M446_3291.
* Xanthine => Xanthosine 5'-phosphate. Xanthosine 5'-phosphate + Diphosphate <=> Xanthine + 5-Phospho-alpha-D-ribose 1-diphosphate (R02142, EC 2.4.2.22, 2.4.2.8). Catalysed by hypoxanthine phosphoribosyltransferase: M446_2197; xanthine phosphoribosyltransferase: M446_6953.
* Xanthosine 5'-phosphate => Xanthosine. Xanthosine 5'-phosphate + H2O <=> Xanthosine + Orthophosphate (R02719, EC 3.1.3.5). Catalysed by 5'/3'-nucleotidase: M446_6576; 5'-nucleotidase / UDP-sugar diphosphatase: M446_2582.
* Xanthosine <=> Xanthine. Xanthosine + Orthophosphate <=> Xanthine + alpha-D-Ribose 1-phosphate (R02297, EC 2.4.2.1). Catalysed by purine-nucleoside phosphorylase: M446_1622.
* (S)-Allantoin <=> (R)(-)-Allantoin (R03925, EC 5.1.99.3). Catalysed by allantoin racemase: M446_0467, M446_5283.
* Allantoate => (S)-Ureidoglycine. Allantoate + H2O <=> (S)-Ureidoglycine + Ammonia + CO2 (R02423, EC 3.5.3.9). Catalysed by allantoate deiminase: M446_1838.
* Urea => HCO3- + Ammonia. Urea + 2 H2O <=> HCO3- + 2 Ammonia (R13420, EC 3.5.1.5). Catalysed by urease subunit alpha: M446_2211; urease subunit gamma/beta: M446_2213.
* Oxamate => Oxalate + Ammonia. Oxamate + H2O <=> Oxalate + Ammonia (R11617, EC 3.5.1.126). Catalysed by oxamate amidohydrolase: M446_4891.
* ATP => AMP. ATP + H2O <=> AMP + Diphosphate (R00087, EC 3.6.1.9). Catalysed by nucleoside triphosphate diphosphatase: M446_5947.
* ATP => 3',5'-Cyclic AMP. ATP <=> 3',5'-Cyclic AMP + Diphosphate (R00089, EC 4.6.1.1). Catalysed by adenylate cyclase: M446_0527, M446_0533, M446_0534, M446_0921, M446_1135, M446_1528, M446_2293, M446_2796, M446_2803, M446_2813, M446_3613, M446_4423, M446_5293, M446_6425, M446_6439, M446_6772, M446_6815.
* 3',5'-Cyclic AMP => AMP. 3',5'-Cyclic AMP + H2O <=> AMP (R00191, EC 3.1.4.53). Catalysed by 3',5'-cyclic-AMP phosphodiesterase: M446_6665.
* Guanine => GMP. GMP + Diphosphate <=> Guanine + 5-Phospho-alpha-D-ribose 1-diphosphate (R01229, EC 2.4.2.22, 2.4.2.8). Catalysed by hypoxanthine phosphoribosyltransferase: M446_2197; xanthine phosphoribosyltransferase: M446_6953.
* dGTP => dGMP. dGTP + H2O <=> dGMP + Diphosphate (R01855, EC 3.6.1.-). Catalysed by XTP/dITP diphosphohydrolase: M446_4254.
* dGMP <=> Deoxyguanosine. dGMP + H2O <=> Deoxyguanosine + Orthophosphate (R01968, EC 3.1.3.5, 3.1.3.89). Catalysed by 5'/3'-nucleotidase: M446_6576; 5'-nucleotidase: M446_6186; 5'-nucleotidase / UDP-sugar diphosphatase: M446_2582.
* dGMP <=> dGDP. ATP + dGMP <=> ADP + dGDP (R02090, EC 2.7.4.8). Catalysed by guanylate kinase: M446_3193.
* N6-Succino-2-amino-2'-deoxyadenylate => dZMP. N6-Succino-2-amino-2'-deoxyadenylate <=> dZMP + Fumarate (R12851, EC 4.3.2.2). Catalysed by adenylosuccinate lyase: M446_6842.
* dZMP => dZDP. dZMP + ATP <=> dZDP + ADP (R12852, EC 2.7.4.8). Catalysed by guanylate kinase: M446_3193.
* dZDP => dZTP. dZDP + ATP <=> dZTP + ADP (R12853, EC 2.7.4.6). Catalysed by nucleoside-diphosphate kinase: M446_4361.
* Deoxyguanosine <=> Guanine. Deoxyguanosine + Orthophosphate <=> Guanine + 2-Deoxy-D-ribose 1-phosphate (R01969, EC 2.4.2.1). Catalysed by purine-nucleoside phosphorylase: M446_1622.
* dGTP => Deoxyguanosine. dGTP + H2O <=> Deoxyguanosine + Triphosphate (R01856, EC 3.1.5.1). Catalysed by dGTPase: M446_2467.
* GTP => GMP. GTP + H2O <=> GMP + Diphosphate (R00426, EC 3.6.1.9). Catalysed by nucleoside triphosphate diphosphatase: M446_5947.
* GTP => Guanosine 3'-diphosphate 5'-triphosphate. ATP + GTP <=> AMP + Guanosine 3'-diphosphate 5'-triphosphate (R00429, EC 2.7.6.5). Catalysed by GTP diphosphokinase / guanosine-3',5'-bis(diphosphate) 3'-diphosphatase: M446_0031.
* Guanosine 3'-diphosphate 5'-triphosphate <=> Guanosine 3',5'-bis(diphosphate). Guanosine 3'-diphosphate 5'-triphosphate + H2O <=> Guanosine 3',5'-bis(diphosphate) + Orthophosphate (R03409, EC 3.6.1.11, 3.6.1.40). Catalysed by exopolyphosphatase / guanosine-5'-triphosphate,3'-diphosphate pyrophosphatase: M446_0659, M446_5159.
* Guanosine 3',5'-bis(diphosphate) <=> GDP. Guanosine 3',5'-bis(diphosphate) + H2O <=> GDP + Diphosphate (R00336, EC 3.1.7.2). Catalysed by GTP diphosphokinase / guanosine-3',5'-bis(diphosphate) 3'-diphosphatase: M446_0031.
* GTP => 3',5'-Cyclic GMP. GTP <=> 3',5'-Cyclic GMP + Diphosphate (R00434, EC 4.6.1.1). Catalysed by adenylate cyclase: M446_0527, M446_0533, M446_0534, M446_0921, M446_1135, M446_1528, M446_2293, M446_2796, M446_2803, M446_2813, M446_3613, M446_4423, M446_5293, M446_6425, M446_6439, M446_6772, M446_6815.
* IDP <=> ITP. ATP + IDP <=> ADP + ITP (R00722, EC 2.7.4.6). Catalysed by nucleoside-diphosphate kinase: M446_4361.
* ITP => IMP. ITP + H2O <=> IMP + Diphosphate (R00720, EC 3.6.1.66). Catalysed by XTP/dITP diphosphohydrolase: M446_4254; nucleoside triphosphate diphosphatase: M446_5947.
* alpha-D-Ribose 1-phosphate <=> D-Ribose 5-phosphate (R01057, EC 5.4.2.2, 5.4.2.7). Catalysed by phosphoglucomutase: M446_4649; phosphopentomutase: M446_4521; phosphomannomutase / phosphoglucomutase: M446_5187.
* XTP => Xanthosine 5'-phosphate. XTP + H2O <=> Xanthosine 5'-phosphate + Diphosphate (R02720, EC 3.6.1.66). Catalysed by XTP/dITP diphosphohydrolase: M446_4254.
* dIDP <=> dITP. ATP + dIDP <=> ADP + dITP (R03530, EC 2.7.4.6). Catalysed by nucleoside-diphosphate kinase: M446_4361.
* dITP => 2'-Deoxyinosine 5'-phosphate. dITP + H2O <=> 2'-Deoxyinosine 5'-phosphate + Diphosphate (R03531, EC 3.6.1.66). Catalysed by XTP/dITP diphosphohydrolase: M446_4254.
* 2',3'-Cyclic AMP => 3'-AMP. 2',3'-Cyclic AMP + H2O <=> 3'-AMP (R03537, EC 3.1.4.16). Catalysed by 2',3'-cyclic-nucleotide 2'-phosphodiesterase: M446_3073.
* 3'-AMP => Adenosine. 3'-AMP + H2O <=> Adenosine + Orthophosphate (R01562, EC 3.1.3.6). Catalysed by 5'/3'-nucleotidase: M446_6576.
* 2',3'-Cyclic GMP => Guanosine 3'-phosphate. 2',3'-Cyclic GMP + H2O <=> Guanosine 3'-phosphate (R05135, EC 3.1.4.16). Catalysed by 2',3'-cyclic-nucleotide 2'-phosphodiesterase: M446_3073.
* Guanosine 3'-phosphate => Guanosine. Guanosine 3'-phosphate + H2O <=> Guanosine + Orthophosphate (R02148, EC 3.1.3.6). Catalysed by 5'/3'-nucleotidase: M446_6576.
* Sulfate => Adenylyl sulfate. ATP + Sulfate <=> Diphosphate + Adenylyl sulfate (R00529, EC 2.7.7.4). Catalysed by sulfate adenylyltransferase subunit 1: M446_5479; sulfate adenylyltransferase subunit 2: M446_5480.
* Adenylyl sulfate => 3'-Phosphoadenylyl sulfate. ATP + Adenylyl sulfate <=> ADP + 3'-Phosphoadenylyl sulfate (R00509, EC 2.7.1.25). Catalysed by adenylylsulfate kinase: M446_0248.

## Other genes on the map
* M446_0722: adenylate/guanylate cyclase with Chase sensor
* M446_6085: adenylate cyclase

## Compounds on the reference map, across all species
ATP; ADP; CO2; Ammonia; AMP; GDP; Glycine; DNA; GTP; RNA; Glyoxylate; 3'-Phosphoadenylyl sulfate; Adenosine 3',5'-bisphosphate; Sulfate; L-Glutamine; ITP; Urea; IDP; D-Ribose 5-phosphate; 5-Phospho-alpha-D-ribose 1-diphosphate; IMP; dATP; GMP; Adenine; Carbamoyl phosphate; dADP; Adenosine; Adenylyl sulfate; Guanine; Hypoxanthine; dGTP; Inosine; ADP-ribose; Deoxyguanosine; dAMP; dGDP; dGMP; Urate; Xanthine; Guanosine; Allantoate; Deoxyadenosine; 3',5'-Cyclic AMP; (S)-Ureidoglycolate; alpha-D-Ribose 1-phosphate; Xanthosine 5'-phosphate; XTP; Oxalureate; 3',5'-Cyclic GMP; Guanosine 3',5'-bis(diphosphate); P1,P4-Bis(5'-adenosyl)tetraphosphate; P1,P4-Bis(5'-guanosyl) tetraphosphate; dIDP; dITP; 3'-AMP; Xanthosine; (S)-Ureidoglycine; (R)(-)-Allantoin; (S)-Allantoin; 2',3'-Cyclic AMP; N-Formiminoglycine; 5-Phosphoribosylamine; Aminoimidazole ribotide; Adenosine tetraphosphate; Inosine 5'-tetraphosphate; N6-(1,2-Dicarboxyethyl)-AMP; 5'-Phosphoribosylglycinamide; 5-Amino-4-imidazolecarboxyamide; 5'-Phosphoribosyl-N-formylglycinamide; P1,P4-Bis(5'-xanthosyl) tetraphosphate; Guanosine 3'-diphosphate 5'-triphosphate; 2-(Formamido)-N1-(5'-phosphoribosyl)acetamidine; 1-(5'-Phosphoribosyl)-5-amino-4-imidazolecarboxamide; 1-(5'-Phosphoribosyl)-5-formamido-4-imidazolecarboxamide; 1-(5-Phospho-D-ribosyl)-5-amino-4-imidazolecarboxylate; 1-(5'-Phosphoribosyl)-5-amino-4-(N-succinocarboxamide)-imidazole; 5-Aminoimidazole; Deoxyinosine; Urate-3-ribonucleoside; 5-Ureido-4-imidazole carboxylate; 5-Amino-4-imidazole carboxylate; Acetyl adenylate; Guanosine 3'-phosphate; 2',3'-Cyclic GMP; Imidazolone; 2'-Deoxyinosine 5'-phosphate; P1,P3-Bis(5'-adenosyl) triphosphate; 5'-Benzoylphosphoadenosine; 5'-Butyrylphosphoinosine; 5-Hydroxyisourate; 5-Hydroxy-2-oxo-4-ureido-2,5-dihydro-1H-imidazole-5-carboxylate; 5-Carboxyamino-1-(5-phospho-D-ribosyl)imidazole

## Modules complete in this genome
* De novo purine biosynthesis, PRPP + glutamine => IMP (M00048)
* Adenine ribonucleotide biosynthesis, IMP => ADP,ATP (M00049)
* Guanine ribonucleotide biosynthesis, IMP => GDP,GTP (M00050)
* PRPP biosynthesis, ribose-5P => PRPP (M00005)
* Guanine ribonucleotide degradation, GMP => Urate (M00959)
* Adenine ribonucleotide degradation, AMP => Urate (M00958)
